Receptor: CCR9
Organism: Equus caballus

Ligands in cell-cell communication lists:
- CCL25: listed by ConnectomeDB2025; inferred from the human pair; PMID 10229797, 10498628, 11159507